beta-Alanine metabolism in Flavobacterium anhuiense
Subsystem of KBase model GCF_001705175.1, a genome-scale metabolic model of Flavobacterium anhuiense. It holds 4 reactions and 6 genes.
The model file names no subsystems; reactions are grouped by the subsystem or pathway that their identifiers have in BiGG, VMH, KEGG or MetaCyc, so a group may be only a fragment of its pathway.

reaction | equation | compartment | EC | gene rule | PMID
rxn02181_c0: 3-Hydroxypropionyl-CoA hydro-lyase | 3-Hydroxypropanoyl-CoA <=> H2O + Acrylyl-CoA | cytosol | 4.2.1.116, 4.2.1.17 | BB050_RS08200 | -
rxn00346_c0: L-aspartate 1-carboxy-lyase (beta-alanine-forming) | L-Aspartate + H+ => CO2 + beta-Alanine | cytosol | 4.1.1.11, 4.1.1.15 | panD [BB050_RS08625] | -
rxn00653_c0: 3-aminopropanal:NAD+ oxidoreductase | NADH + 2 H+ + beta-Alanine <=> H2O + NAD + 3-Aminopropanal | cytosol | 1.2.1.-, 1.2.1.19, 1.2.1.3 | BB050_RS14185 and BB050_RS04835 and BB050_RS19060 | -
rxn01791_c0: (R)-Pantoate:beta-alanine ligase (AMP-forming) | ATP + beta-Alanine + Pantoate => PPi + AMP + 2 H+ + PAN | cytosol | 6.3.2.1 | panC [BB050_RS08630] | -